MapMan bin: RNA biosynthesis > organelle machinery > RNA polymerase activities > plastid-encoded RNA polymerase (PEP) complex > essential co-factor components > component FLN2
Species: Malus domestica
Database: MapMan bin assignment (PLAZA 5.0)
Identifier: 15.6.1.2.2.12
Parent bin: RNA biosynthesis > organelle machinery > RNA polymerase activities > plastid-encoded RNA polymerase (PEP) complex > essential co-factor components

Genes assigned to this bin (1):
- MD13G1060100
